Aminopropylcadaverine Biosynthesis (SMP0472146)

Organism: Dialister invisus DSM 15470
Category: Metabolite Pathway / Metabolic
Propagated by homology from SMP0002053

Summary:
Aminopropylcadaverine, a polyamine, is the final product of aminopropylcadaverine biosynthesis pathway. Polyamines are involved in protein synthesis, DNA and RNA related processes, as well as the facilitation of cell stress resistance and membrane integrity; therefore polyamines are essential for cell growth. In this pathway, L-lysine is produced by lysine biosynthesis, then lysine decarboxylase will convert L-lysine into cadaverine. In the final step, spermidine synthase will catalyze cadaverine and decarboxy-SAM to aminopropylcadaverine as well as 5'-Methylthioadenosine.

Proteins:
Tetraacyldisaccharide 4'-kinase

Genes in the diagram:
lpxK

Compounds and other labels in the diagram:
5'-Methylthioadenosine; Aminopropylcadaverine; Cadaverine; Carbon dioxide; Decarboxy-SAM; Hydrogen Ion; L-Lysine; Protein